Organism: Glycine max
Source: MapMan bin assignment (PLAZA 5.0)

Biosynthesis (29):
CYP701A16, DW1, GA20OX1, GA20OX2, GA20OX3, GA20OX5, GA20OX6, GA20OX7, GA20OX8, GA3OX1, GA3OX2, GA3OX3, GA3OX4, GA3OX5, GA3OX6, Glyma.03G154400, Glyma.06G119102, Glyma.10G241100, LOC100775911, LOC100776707, LOC100777070, LOC100781238, LOC100794180, LOC100795921, LOC100813185,
LOC100814223, LOC100816834, TPS2, TPS22

Perception and signal transduction (25):
LOC100794333, LOC100500689, GID1C2, GAI1, LOC100799695, LOC100787886, LOC100804463, LOC100779902, Glyma.16G053000, LOC100785293, LOC100801734, LOC100805039, LOC100814551, LOC100527591, LOC100812133, GAI2, LOC100805565, LOC100805968, LOC100815161, LOC100792219, LOC100802513, LOC100788435, LOC100797336, LOC100791579, LOC100803245

Modification and degradation (25):
- GA2OX10 (gibberellin 2-beta-dioxygenase 10)
- GA2OX3 (gibberellin 2-beta-dioxygenase 3)
- GA2OX5 (gibberellin 2-beta-dioxygenase 5)
- GA2OX6 (gibberellin 2-beta-dioxygenase 6)
- GA2OX7 (gibberellin 2-beta-dioxygenase 7)
- GA2OX8 (gibberellin 2-beta-dioxygenase 8)
- LOC100776094 (gibberellin 2-beta-dioxygenase)
- LOC100777233 (gibberellin 2-beta-dioxygenase 2)
- LOC100778488 (probable 2-oxoglutarate/Fe(II)-dependent dioxygenase-like)
- LOC100780335 (cytochrome P450 714C2)
- LOC100782162 (probable 2-oxoglutarate-dependent dioxygenase SLC1)
- LOC100782572 (probable 2-oxoglutarate-dependent dioxygenase SLC1)
- LOC100783917 (gibberellin 2-beta-dioxygenase 2)
- LOC100785420 (cytochrome P450 714C2)
- LOC100796690 (gibberellin 2-beta-dioxygenase 2)
- LOC100801472 (cytochrome P450 714A1)
- LOC100801476 (indole-3-acetate O-methyltransferase 1)
- LOC100802008 (cytochrome P450 714A2)
- LOC100805175 (probable 2-oxoglutarate-dependent dioxygenase SLC1)
- LOC100807953 (indole-3-acetate O-methyltransferase 1)
- LOC100811043 (gibberellin 2-beta-dioxygenase 2)
- LOC100815776 (cytochrome P450 714A1)
- LOC100816206 (gibberellin 2-beta-dioxygenase 2)
- LOC100818253 (probable 2-oxoglutarate-dependent dioxygenase SLC1)
- LOC102661568 (gibberellin 2-beta-dioxygenase)

Transport (2):
LOC100809610, LOC100810311

MapMan bin: Phytohormone action > gibberellin
Identifier: 11.6
Parent bin: Phytohormone action
Child terms with annotated genes: Phytohormone action > gibberellin > biosynthesis (29); Phytohormone action > gibberellin > perception and signal transduction (25); Phytohormone action > gibberellin > modification and degradation (25); Phytohormone action > gibberellin > transport (2)
